One subsystem of Path2Models BMID000000141857, a genome-scale metabolic model of Exiguobacterium sp. (strain ATCC BAA-1283 / AT1b): 16 reactions and 28 genes.
The model assigns no subsystems; reactions are grouped by the KEGG pathway of their KEGG reaction, so a group may be only a fragment of its pathway. Arrows are two-way because the pipeline did not curate directions.

reaction | equation | compartment | EC | gene rule | PMID
UDP-N-acetylmuramoyl-L-alanyl-D-glutamyl-meso-2,6-diaminoheptanedioate:D-alanyl-D-alanine ligase(ADP-forming) | H(+) + UDP-N-acetylmuramoyl-L-alanyl-D-glutamyl-6-carboxy-L-lysyl-D-alanyl-D-alanine + ADP + phosphate <-> UDP-N-acetylmuramoyl-L-alanyl-D-gamma-glutamyl-meso-2,6-diaminoheptanedioate(4-) + ATP + D-alanyl-D-alanine | intracellular | 6.3.2.10, 6.3.2.15 | EAT1b_2834 or MetaCyc_GI4R_2932_MONOMER | -
D-alanine:D-alanine ligase (ADP-forming) | H(+) + D-alanyl-D-alanine + ADP + phosphate <-> 2 D-alanine zwitterion + ATP | intracellular | 6.3.2.4 | EAT1b_2979 or MetaCyc_GI4R_3077_MONOMER | -
UDP-N-acetylmuramoyl-L-alanyl-D-glutamyl-L-lysine:alanyl-D-alanine ligase (ADP-forming) | H(+) + ADP + UDP-N-acetyl-alpha-D-muramoyl-L-alanyl-gamma-D-glutamyl-L-lysyl-D-alanyl-D-alanine + phosphate <-> ATP + D-alanyl-D-alanine + UDP-N-acetylmuramoyl-L-alanyl-D-gamma-glutamyl-L-lysine(3-) | intracellular | 6.3.2.10 | EAT1b_2834 | -
UDP-N-acetylmuramoyl-L-alanyl-D-glutamate:L-lysine gamma-ligase (ADP-forming) | H(+) + ADP + UDP-N-acetylmuramoyl-L-alanyl-D-gamma-glutamyl-L-lysine(3-) + phosphate <-> ATP + L-lysinium(1+) + UDP-N-acetylmuramoyl-L-alanyl-D-glutamate(4-) | intracellular | 6.3.2.7 | MetaCyc_GI4R_1494_MONOMER | -
UDP-N-acetylmuramoyl-L-alanyl-D-glutamate:(L)-meso-2,6-diaminoheptanedioate gamma-ligase (ADP-forming) | H(+) + UDP-N-acetylmuramoyl-L-alanyl-D-gamma-glutamyl-meso-2,6-diaminoheptanedioate(4-) + ADP + phosphate <-> ATP + meso-2,6-diaminopimelic acid dizwitterion + UDP-N-acetylmuramoyl-L-alanyl-D-glutamate(4-) | intracellular | 6.3.2.13 | EAT1b_1488 or EAT1b_2963 or MetaCyc_GI4R_1264_MONOMER or MetaCyc_GI4R_1494_MONOMER or MetaCyc_GI4R_3061_MONOMER | -
UDP-N-acetylmuramoyl-L-alanine:D-glutamate ligase(ADP-forming) | H(+) + ADP + phosphate + UDP-N-acetylmuramoyl-L-alanyl-D-glutamate(4-) <-> UDP-N-acetylmuramoyl-L-alaninate(3-) + ATP + D-glutamate | intracellular | 6.3.2.9 | EAT1b_2836 or MetaCyc_GI4R_2934_MONOMER | -
UDP-N-acetylmuramate:L-alanine ligase (ADP-forming) | H(+) + UDP-N-acetylmuramoyl-L-alaninate(3-) + ADP + phosphate <-> ATP + L-alanine zwitterion + UDP-N-acetyl-alpha-D-muramate | intracellular | 6.3.2.8 | EAT1b_0705 or MetaCyc_GI4R_709_MONOMER | -
UDP-N-acetylmuramate:NADP+ oxidoreductase | H(+) + NADH(2-) + UDP-N-acetyl-3-O-(1-carboxylatovinyl)-alpha-D-glucosamine <-> UDP-N-acetyl-alpha-D-muramate + NAD(+) | intracellular | 1.1.1.158 | EAT1b_2027 | -
UDP-N-acetylmuramate:NADP+ oxidoreductase | H(+) + UDP-N-acetyl-3-O-(1-carboxylatovinyl)-alpha-D-glucosamine + NADPH <-> NADP(+) + UDP-N-acetyl-alpha-D-muramate | intracellular | 1.1.1.158 | EAT1b_2027 or MetaCyc_GI4R_2076_MONOMER | -
undecaprenyl-diphosphate phosphohydrolase | H2O + Undecaprenyl diphosphate <-> H(+) + ditrans,octacis-undecaprenyl phosphate + phosphate | intracellular | 3.6.1.27 | EAT1b_1005 or EAT1b_1998 or MetaCyc_GI4R_1011_MONOMER or MetaCyc_GI4R_2047_MONOMER | -
UDPMurAc(oyl-L-Ala-D-gamma-Glu-L-Lys-D-Ala-D-Ala):undecaprenyl-phosphate phospho-N-acetylmuramoyl-pentapeptide-transferase | undecaprenyldiphosphonato-N-acetylmuramoyl-L-alanyl-D-gamma-glutamyl-L-lysyl-D-alanyl-D-alanine + UMP(2-) <-> UDP-N-acetyl-alpha-D-muramoyl-L-alanyl-gamma-D-glutamyl-L-lysyl-D-alanyl-D-alanine + ditrans,octacis-undecaprenyl phosphate | intracellular | 2.7.8.13 | EAT1b_2835 | -
UDP-N-acetylmuramoyl-L-alanyl-gamma-D-glutamyl-meso-2,6-diaminopimeloyl-D-alanyl-D-alanine:undecaprenyl-phosphate phospho-N-acetylmuramoyl-pentapeptide-transferase | UDP-N-acetylmuramoyl-L-alanyl-D-glutamyl-6-carboxy-L-lysyl-D-alanyl-D-alanine + ditrans,octacis-undecaprenyl phosphate <-> N-acetylmuramoyl-L-alanyl-D-glutamyl-meso-2,6-diaminopimelyl-D-alanyl-D-alanine-diphosphoundecaprenol + UMP(2-) | intracellular | 2.7.8.13 | EAT1b_2835 or MetaCyc_GI4R_2933_MONOMER | -
UDP-N-acetyl-D-glucosamine:undecaprenyl-diphospho-N-acetylmuramoyl-L-alanyl-gamma-D-glutamyl-meso-2,6-diaminopimeloyl-D-alanyl-D-alanine 4-beta-N-acetylglucosaminlytransferase | H(+) + N-acetylmuramoyl-L-alanyl-D-glutamyl-meso-2,6-diaminopimelyl-D-alanyl-D-alanine-diphosphoundecaprenyl-N-acetylglucosamine + UDP <-> N-acetylmuramoyl-L-alanyl-D-glutamyl-meso-2,6-diaminopimelyl-D-alanyl-D-alanine-diphosphoundecaprenol + UDP-N-acetyl-alpha-D-glucosamine(2-) | intracellular | 2.4.1.227 | EAT1b_2837 or MetaCyc_GI4R_2935_MONOMER | -
Phosphoenolpyruvate:UDP-N-acetyl-D-glucosamine 1-carboxyvinyl-transferase | UDP-N-acetyl-alpha-D-glucosamine(2-) + phosphoenolpyruvate <-> UDP-N-acetyl-3-O-(1-carboxylatovinyl)-alpha-D-glucosamine + phosphate | intracellular | 2.5.1.7 | EAT1b_1305 or EAT1b_1347 or MetaCyc_GI4R_1311_MONOMER or MetaCyc_GI4R_1353_MONOMER | -
UDP-N-acetyl-D-glucosamine:N-acetyl-alpha-D-muramyl(oyl-L-Ala-gamma-D-Glu-L-Lys-D-Ala-D-Ala)-diphosphoundecaprenol 4-beta-N-acetylglucosaminlytransferase | H(+) + undecaprenyldiphosphonato-N-acetyl-(N-acetylglucosaminyl)muramoyl-L-alanyl-gamma-D-glutamyl-L-lysyl-D-alanyl-D-alanine + UDP <-> undecaprenyldiphosphonato-N-acetylmuramoyl-L-alanyl-D-gamma-glutamyl-L-lysyl-D-alanyl-D-alanine + UDP-N-acetyl-alpha-D-glucosamine(2-) | intracellular | 2.4.1.227 | EAT1b_2837 or MetaCyc_GI4R_2935_MONOMER | -
glycyl-tRNA:undecaprenyl-diphospho-N-acetylmuramoyl-(N-acetylglucosamine)-L-alanyl-D-isoglutaminyl-L-lysyl-D-alanyl-D-alanine N6-glycyltransferase | undecaprenyldiphospho-N-acetyl-(N-acetylglucosaminyl)muramoyl-L-alanyl-D-isoglutaminyl-L-lysyl-D-alanyl-D-alanine + glycyl-tRNA(Gly) <-> undecaprenyldiphospho-N-acetyl-(N-acetylglucosaminyl)muramoyl-L-alanyl-D-isoglutaminyl-(glycyl)-L-lysyl-D-alanyl-D-alanine + tRNA(Gly) | intracellular | 2.3.2.16 | EAT1b_2964 | -

Genes: EAT1b_2834, MetaCyc_GI4R_2932_MONOMER, EAT1b_1488, EAT1b_2963, MetaCyc_GI4R_1264_MONOMER, MetaCyc_GI4R_1494_MONOMER, MetaCyc_GI4R_3061_MONOMER, EAT1b_0705, MetaCyc_GI4R_709_MONOMER, EAT1b_2836, MetaCyc_GI4R_2934_MONOMER, EAT1b_2979, MetaCyc_GI4R_3077_MONOMER, EAT1b_1305, EAT1b_1347, MetaCyc_GI4R_1311_MONOMER, MetaCyc_GI4R_1353_MONOMER, EAT1b_2027, MetaCyc_GI4R_2076_MONOMER, EAT1b_1005, EAT1b_1998, MetaCyc_GI4R_1011_MONOMER, MetaCyc_GI4R_2047_MONOMER, EAT1b_2837, MetaCyc_GI4R_2935_MONOMER, EAT1b_2835, MetaCyc_GI4R_2933_MONOMER, EAT1b_2964

Subsystem: Peptidoglycan biosynthesis